L-phenylalanine biosynthesis in Bradyrhizobium australiense

Class: Amino-acid biosynthesis. Proteins placed by automatic annotation (unreviewed entries).

Sub-pathway: phenylpyruvate from prephenate
Step 1 of 1: prephenate dehydratase (EC 4.2.1.51). Genes: HCN58_19515 (A0A7Y4LXI2)
  prephenate + H(+) = 3-phenylpyruvate + CO2 + H2O [RHEA:21648]
